Oxidative phosphorylation in Spizaetus tyrannus

Class: Energy metabolism. Proteins placed by automatic annotation (unreviewed entries).

Other members. Genes: Cox6a1 (SPITYR_R13617, A0A7L0BMC7), Cox7c (SPITYR_R13248, A0A7L0BQI4), Cox4i1 (SPITYR_R12331, A0A7L0BTI8), Cox7b (SPITYR_R08305, A0A7L0C197), Cox5a (SPITYR_R01097, A0A7L0C6L5), Cox6a (SPITYR_R01581, A0A7L0CIG2), Cox8a (SPITYR_R03031, A0A7L0CN93)
